A KEGG organism pathway
Organism: Cricetulus griseus (Chinese hamster) (Eukaryotes > Animals > Mammals > Rodents)
The steps and any description are KEGG's general ones. This genome's genes are matched to them by orthology.

Interactions and regulation (reference wiring, genes placed by orthology):
- Key: -> activation, -| inhibition, => induced expression, =| repressed expression, --- binding, -+- dissociation, ..> indirect effect, -/- lost interaction, ... state change.
- Dopamine -> Drd1
- Amfetamine (INN) -| Maob/100760815 [MAO]
- Prkca/Prkcb/Prkcg -> 100774258 [SLC6A3]
- 100774258 [SLC6A3] --- Stx1a
- L-Glutamate -> Grin1 group (Grin1, Grin2a, Grin2b, Grin2c, Grin2d, Grin3a, Grin3b); Gria1 group (Gria1, Gria2, Gria4, 100770349 [GRIA3])
- Calcium cation --- Calml4 group (Calml4, Calm3, Calm2, Calml3, Calml5, Calm1, 100751814 [CALM])
- Calml4 group -> Camk2g group (Camk2g, Camk2a, Camk2b, Camk4, 100752268 [CAMK2])
- Camk2g group -> Creb1 group (Creb1, Atf2, Atf4, Creb3l1, Creb3l4, Creb3l2, Creb3, Creb3l3, Creb5, Atf6b)
- Creb1 group => Pdyn; Arc; Fos
- Amfetamine (INN) -> Camk2a group (Camk2g, Camk2a, Camk2b, 100752268 [CAMK2])
- Camk2a group -> 100774258 [SLC6A3]
- Drd1 -> Gnas/103158534 [GNAS]
- Gnas/103158534 [GNAS] -> Adcy5
- Adcy5 -> 3',5'-Cyclic AMP
- 3',5'-Cyclic AMP -> Prkacb/Prkaca
- Prkacb/Prkaca -> Gria1 group; Grin1 group; Cacna1c/Cacna1d (phosphorylation)
- Ppp1r1b -| Ppp1ca/Ppp1cb/Ppp1cc
- Ppp1ca/Ppp1cb/Ppp1cc -| Creb1 group (dephosphorylation)
- Calml4 group -> Ppp3cc group (Ppp3cc, Ppp3cb, Ppp3r2, Ppp3r1, 100752571 [PPP3C])
- Creb1 group => Fosb
- Fosb --- 113834001 [JUN]; Sirt1; Hdac1/Hdac2/100761556 [HDAC1_2]
- Fosb =| Fos
- Sirt1 =| Fos
- Hdac1/Hdac2/100761556 [HDAC1_2] =| Fos

Genes:
- Maob (100759648): amine oxidase [flavin-containing] B [K00274; EC 1.4.3.4]
- 100760815: amine oxidase [flavin-containing] A [K00274; EC 1.4.3.4]
- Ddc (100761742): aromatic-L-amino-acid decarboxylase [K01593; EC 4.1.1.28, 4.1.1.105]
- 100751814: calmodulin-like isoform X2 [K02183]
- Calml4 (100757500): LOW QUALITY PROTEIN: calmodulin-like protein 4 [K02183]
- Calm3 (100762749): calmodulin-3 isoform X2 [K02183]
- Calm2 (100765281): calmodulin-2 isoform X2 [K02183]
- Calml3 (100766751): calmodulin-like protein 3 [K02183]
- Calml5 (100767046): calmodulin-like protein 5 isoform X1 [K02183]
- Calm1 (100771772): calmodulin-1 isoform X2 [K02183]
- Prkca (100766006): protein kinase C alpha type isoform X2 [K02677; EC 2.7.11.13]
- Drd1 (100760963): D(1A) dopamine receptor [K04144]
- Prkacb (100767097): cAMP-dependent protein kinase catalytic subunit beta isoform X2 [K04345; EC 2.7.11.11]
- Prkaca (100768997): cAMP-dependent protein kinase catalytic subunit alpha isoform X2 [K04345; EC 2.7.11.11]
- Ppp3cc (100751412): serine/threonine-protein phosphatase 2B catalytic subunit gamma isoform isoform X6 [K04348; EC 3.1.3.16]
- 100752571: serine/threonine-protein phosphatase 2B catalytic subunit alpha isoform isoform X2 [K04348; EC 3.1.3.16]
- Ppp3cb (100764987): serine/threonine-protein phosphatase 2B catalytic subunit beta isoform isoform X1 [K04348; EC 3.1.3.16]
- Atf4 (100689386): cyclic AMP-dependent transcription factor ATF-4 [K04374]
- Fos (100689418): proto-oncogene c-Fos [K04379]
- 113834001: transcription factor AP-1 [K04448]
- Atf2 (100754663): cyclic AMP-dependent transcription factor ATF-2 isoform X1 [K04450]
- 100752268: calcium/calmodulin-dependent protein kinase type II subunit delta isoform X4 [K04515; EC 2.7.11.17]
- Camk2g (100763272): calcium/calmodulin-dependent protein kinase type II subunit gamma isoform X2 [K04515; EC 2.7.11.17]
- Camk2a (100765253): calcium/calmodulin-dependent protein kinase type II subunit alpha isoform X3 [K04515; EC 2.7.11.17]
- Camk2b (100769205): calcium/calmodulin-dependent protein kinase type II subunit beta isoform X2 [K04515; EC 2.7.11.17]
- Stx1a (100759989): syntaxin-1A isoform X2 [K04560]
- Gnas (100689067): guanine nucleotide-binding protein G(s) subunit alpha [K04632]
- 103158534: neuroendocrine secretory protein 55 [K04632]
- Cacna1c (100754788): voltage-dependent L-type calcium channel subunit alpha-1C isoform X30 [K04850]
- Cacna1d (100772497): voltage-dependent L-type calcium channel subunit alpha-1D isoform X1 [K04851]
- 100774258: sodium-dependent dopamine transporter isoform X3 [K05036]
- Gria1 (100769392): glutamate receptor 1 isoform X2 [K05197]
- Gria2 (100764344): glutamate receptor 2 isoform X2 [K05198]
- 100770349: glutamate receptor 3 isoform X2 [K05199]
- Gria4 (100755681): glutamate receptor 4 isoform X1 [K05200]
- Grin1 (100770880): glutamate receptor ionotropic, NMDA 1 isoform X1 [K05208]
- Grin2a (100764315): glutamate receptor ionotropic, NMDA 2A isoform X1 [K05209]
- Grin2b (118239276): glutamate receptor ionotropic, NMDA 2B [K05210]
- Grin2c (100758804): glutamate receptor ionotropic, NMDA 2C isoform X3 [K05211]
- Grin2d (100750615): LOW QUALITY PROTEIN: glutamate receptor ionotropic, NMDA 2D isoform X2 [K05212]
- Grin3a (100758947): glutamate receptor ionotropic, NMDA 3A isoform X2 [K05213]
- Grin3b (100753630): glutamate receptor ionotropic, NMDA 3B isoform X2 [K05214]
- Camk4 (100774010): calcium/calmodulin-dependent protein kinase type IV isoform X2 [K05869; EC 2.7.11.17]
- Creb1 (100761582): cyclic AMP-responsive element-binding protein 1 isoform X1 [K05870]
- Hdac1 (100752721): histone deacetylase 1 [K06067; EC 3.5.1.98]
- 100761556: histone deacetylase 1-like [K06067; EC 3.5.1.98]
- Hdac2 (100764557): histone deacetylase 2 isoform X2 [K06067; EC 3.5.1.98]
- Ppp3r2 (100754314): calcineurin subunit B type 2 [K06268]
- Ppp3r1 (100773706): calcineurin subunit B type 1 isoform X2 [K06268]
- Ppp1ca (100760810): serine/threonine-protein phosphatase PP1-alpha catalytic subunit [K06269; EC 3.1.3.16]
- Ppp1cb (100761524): serine/threonine-protein phosphatase PP1-beta catalytic subunit isoform X2 [K06269; EC 3.1.3.16]
- Ppp1cc (100774547): serine/threonine-protein phosphatase PP1-gamma catalytic subunit isoform X2 [K06269; EC 3.1.3.16]
- Adcy5 (100765958): LOW QUALITY PROTEIN: adenylate cyclase type 5 isoform X2 [K08045; EC 4.6.1.1]
- Slc18a1 (100755842): chromaffin granule amine transporter isoform X1 [K08155]
- Slc18a2 (100774860): synaptic vesicular amine transporter isoform X2 [K08155]
- Fosb (100755767): protein fosB isoform X2 [K09029]
- Creb5 (100764159): cyclic AMP-responsive element-binding protein 5 [K09047]
- Creb3l1 (100762192): cyclic AMP-responsive element-binding protein 3-like protein 1 isoform X2 [K09048]
- Creb3l4 (100766300): cyclic AMP-responsive element-binding protein 3-like protein 4 isoform X1 [K09048]
- Creb3l2 (100771872): cyclic AMP-responsive element-binding protein 3-like protein 2 isoform X2 [K09048]
- Creb3 (100772940): cyclic AMP-responsive element-binding protein 3 [K09048]
- Creb3l3 (100774488): cyclic AMP-responsive element-binding protein 3-like protein 3 isoform X1 [K09048]
- Atf6b (100767112): cyclic AMP-dependent transcription factor ATF-6 beta isoform X2 [K09049]
- Sirt1 (100763298): LOW QUALITY PROTEIN: NAD-dependent protein deacetylase sirtuin-1 isoform X2 [K11411; EC 2.3.1.286]
- Ppp1r1b (100758739): protein phosphatase 1 regulatory subunit 1B [K15494]
- Pdyn (100750894): proenkephalin-B [K15840]
- Arc (100766738): activity-regulated cytoskeleton-associated protein isoform X2 [K15867]
- Prkcb (100760922): protein kinase C beta type isoform X2 [K19662; EC 2.7.11.13]
- Prkcg (100762950): protein kinase C gamma type isoform X2 [K19663; EC 2.7.11.13]

The pathway described above: Amphetamine addiction - Cricetulus griseus (Chinese hamster)
KEGG pathway cge05031
Class: Human Diseases > Substance dependence

Amphetamine is a psychostimulant drug that exerts persistent addictive effects. Most addictive drugs increase extracellular concentrations of dopamine (DA) in nucleus accumbens (NAc) and medial prefrontal cortex (mPFC), projection areas of mesocorticolimbic DA neurons and key components of the "brain reward circuit". Amphetamine achieves this elevation in extracellular levels of DA by promoting efflux from synaptic terminals. Acute administration of amphetamine induces phosphorylation of cAMP response element-binding protein (CREB) and expression of a number of immediate early genes (IEGs), such as c-fos. The IEGs is likely to initiate downstream molecular events, which may have important roles in the induction and maintenance of addictive states. Chronic exposure to amphetamine induces a unique transcription factor delta FosB, which plays an essential role in long-term adaptive changes in the brain.
